Organism: Glycomyces terrestris. Proteins placed by automatic annotation (unreviewed entries).

Sub-pathway: CDP-diacylglycerol from sn-glycerol 3-phosphate
Step 3 of 3: phosphatidate cytidylyltransferase (EC 2.7.7.41). Genes: EIW28_04915 (A0A426V5I8)
  a 1,2-diacyl-sn-glycero-3-phosphate + CTP + H(+) = a CDP-1,2-diacyl-sn-glycerol + diphosphate [RHEA:16229]

Pathway: CDP-diacylglycerol biosynthesis (phospholipid metabolism) in Glycomyces terrestris.
